Organism: Ilumatobacter fluminis. Proteins placed by automatic annotation (unreviewed entries).

Sub-pathway: L-tryptophan from chorismate
Step 2 of 5: anthranilate phosphoribosyltransferase (EC 2.4.2.18). Genes: trpD (BDK89_1555, A0A4R7I0K6)
  N-(5-phospho-beta-D-ribosyl)anthranilate + diphosphate = 5-phospho-alpha-D-ribose 1-diphosphate + anthranilate [RHEA:11768]
Step 3 of 5: phosphoribosylanthranilate isomerase (EC 5.3.1.24). Genes: trpF (BDK89_2299, A0A4R7HZZ7)
  N-(5-phospho-beta-D-ribosyl)anthranilate = 1-(2-carboxyphenylamino)-1-deoxy-D-ribulose 5-phosphate [RHEA:21540]
Step 4 of 5: indole-3-glycerol-phosphate synthase (EC 4.1.1.48). Genes: trpC (BDK89_2303, A0A4R7I1G8)
  1-(2-carboxyphenylamino)-1-deoxy-D-ribulose 5-phosphate + H(+) = (1S,2R)-1-C-(indol-3-yl)glycerol 3-phosphate + CO2 + H2O [RHEA:23476]
Step 5 of 5: tryptophan synthase (EC 4.2.1.20). Genes: trpB (BDK89_1159, A0A4R7HZA2), trpB (BDK89_2298, A0A4R7I0U3), trpA (BDK89_2297, A0A4R7I2E3)
  (1S,2R)-1-C-(indol-3-yl)glycerol 3-phosphate + L-serine = D-glyceraldehyde 3-phosphate + L-tryptophan + H2O [RHEA:10532]

Pathway: L-tryptophan biosynthesis (amino-acid biosynthesis) in Ilumatobacter fluminis.
